Organism: Streptomyces inhibens. Proteins placed by automatic annotation (unreviewed entries).

Sub-pathway: iminoaspartate from L-aspartate (oxidase route)
Step 1 of 1: L-aspartate oxidase (EC 1.4.3.16). Genes: DY245_34565 (A0A371PV81)
  L-aspartate + O2 = iminosuccinate + H2O2 [RHEA:25876]

Sub-pathway: nicotinate D-ribonucleotide from nicotinate
Step 1 of 1: nicotinate phosphoribosyltransferase (EC 6.3.4.21). Genes: DY245_19305 (A0A371Q282), DY245_01390 (A0A371QBD2)
  5-phospho-alpha-D-ribose 1-diphosphate + nicotinate + ATP + H2O = nicotinate beta-D-ribonucleotide + ADP + phosphate + diphosphate [RHEA:36163]

Sub-pathway: quinolinate from L-kynurenine
Step 2 of 3: kynureninase (EC 3.7.1.3). Genes: kynU (DY245_22690, A0A371Q0J6)
  L-kynurenine + H2O = anthranilate + L-alanine + H(+) [RHEA:16813]
  3-hydroxy-L-kynurenine + H2O = 3-hydroxyanthranilate + L-alanine + H(+) [RHEA:25143]
Step 2 of 3: kynureninase (EC 3.7.1.3). Genes: DY245_19800 (A0A371Q1W8)
  3-hydroxy-L-kynurenine + H2O = 3-hydroxyanthranilate + L-alanine + H(+) [RHEA:25143]
  L-kynurenine + H2O = anthranilate + L-alanine + H(+) [RHEA:16813]

Sub-pathway: quinolinate from iminoaspartate
Step 1 of 1: quinolinate synthase (EC 2.5.1.72). Genes: nadA (DY245_38635, A0A371PT21)
  iminosuccinate + dihydroxyacetone phosphate = quinolinate + phosphate + 2 H2O + H(+) [RHEA:25888]

Sub-pathway: nicotinate D-ribonucleotide from quinolinate
Step 1 of 1: nicotinate-nucleotide diphosphorylase (carboxylating) (EC 2.4.2.19). Genes: DY245_34570 (A0A371PUB5)
  nicotinate beta-D-ribonucleotide + CO2 + diphosphate = quinolinate + 5-phospho-alpha-D-ribose 1-diphosphate + 2 H(+) [RHEA:12733]

Sub-pathway: deamido-NAD(+) from nicotinate D-ribonucleotide
Step 1 of 1: nicotinate-nucleotide adenylyltransferase (EC 2.7.7.18). Genes: nadD (DY245_37140, A0A371PSY5)
  nicotinate beta-D-ribonucleotide + ATP + H(+) = deamido-NAD(+) + diphosphate [RHEA:22860]

Sub-pathway: NAD(+) from deamido-NAD(+) (L-Gln route)
Step 1 of 1: NAD(+) synthase (glutamine-hydrolyzing) (EC 6.3.5.1). Genes: nadE (DY245_28825, A0A371PX77)
  deamido-NAD(+) + L-glutamine + ATP + H2O = L-glutamate + AMP + diphosphate + NAD(+) + H(+) [RHEA:24384]

Sub-pathway: NAD(+) from deamido-NAD(+) (ammonia route)
Step 1 of 1: NAD(+) synthase (EC 6.3.1.5). Genes: nadE (DY245_05580, A0A371Q981)
  deamido-NAD(+) + NH4(+) + ATP = AMP + diphosphate + NAD(+) + H(+) [RHEA:21188]

Pathway: NAD(+) biosynthesis (cofactor biosynthesis) in Streptomyces inhibens.
